Organism: Punica granatum
Source: MapMan bin assignment (PLAZA 5.0)

ABC1 family (40):
PGR004G1321, PGR004G2364, PGR004G2595, PGR031G0223, PGR031G0786, PGR031G2066, PGR031G3014, PGR031G3640, PGR042G1410, PGR042G2381, PGR042G2500, PGR042G2552, PGR042G2553, PGR042G3391, PGR042G3661, PGR042G3668, PGR042G3716, PGR044G0060, PGR044G0294, PGR044G2086, PGR083G0283, PGR083G0328, PGR083G2482, PGR083G2724, PGR083G2880,
PGR102G1712, PGR102G2128, PGR102G2529, PGR102G2959, PGR102G3090, PGR119G0477, PGR119G0629, PGR119G1763, PGR142G0394, PGR142G1384, PGR142G2178, PGR142G2383, PGR142G2889, PGR142G4159, PGR142G4463

ABC2 family (54):
PGR142G0213 PGR142G1460 PGR119G1450 PGR142G4025 PGR031G0181 PGR102G1207 PGR042G3441 PGR004G0068 PGR119G1012 PGR083G1919 PGR004G2234 PGR142G1652 PGR119G0243 PGR142G0194 PGR119G0916 PGR083G2863 PGR004G2622 PGR004G2565 PGR044G1385 PGR142G3037 PGR102G1429 PGR142G0369 PGR142G1139 PGR119G0083 PGR142G2489
PGR004G0064 PGR004G0284 PGR142G3890 PGR102G2781 PGR044G1378 PGR142G3305 PGR044G0597 PGR004G0255 PGR083G2061 PGR044G2485 PGR031G0174 PGR142G3970 PGR119G2189 PGR044G1620 PGR102G2867 PGR102G0994 PGR142G2843 PGR042G3949 PGR031G1850 PGR102G0916 PGR119G0185 PGR083G0246 PGR142G0640 PGR102G1175 PGR119G1002
PGR142G3992 PGR142G2374 PGR102G2223 PGR042G0156

MapMan bin: Solute transport > primary active transport > ABC superfamily
Identifier: 24.1.3
Parent bin: Solute transport > primary active transport
Child terms with annotated genes: Solute transport > primary active transport > ABC superfamily > ABC1 family (40); Solute transport > primary active transport > ABC superfamily > ABC2 family (54)
